IMP biosynthesis via salvage pathway in Halobacillus halophilus DSM 2266

Class: Purine metabolism. Proteins placed by automatic annotation (unreviewed entries).

Sub-pathway: IMP from hypoxanthine
Step 1 of 1: hypoxanthine phosphoribosyltransferase (EC 2.4.2.8). Genes: hprT (HBHAL_1086, I0JH52)
  GMP + diphosphate = guanine + 5-phospho-alpha-D-ribose 1-diphosphate [RHEA:25424]
  IMP + diphosphate = hypoxanthine + 5-phospho-alpha-D-ribose 1-diphosphate [RHEA:17973]
